Organism: Solilutibacter oculi. Proteins placed by automatic annotation (unreviewed entries).

Sub-pathway: L-glutamate from L-proline
Step 2 of 2: L-glutamate gamma-semialdehyde dehydrogenase (EC 1.2.1.88); proline dehydrogenase (EC 1.5.5.2). Genes: DCD74_09330 (A0A344J969)
  L-glutamate 5-semialdehyde + NAD(+) + H2O = L-glutamate + NADH + 2 H(+) [RHEA:30235]
  L-proline + a quinone = (S)-1-pyrroline-5-carboxylate + a quinol + H(+) [RHEA:23784]

Pathway: L-proline degradation into L-glutamate (amino-acid degradation) in Solilutibacter oculi.
